UMP biosynthesis via salvage pathway in Aquicella siphonis

Class: Pyrimidine metabolism. Proteins placed by automatic annotation (unreviewed entries).

Sub-pathway: UMP from uridine
Step 1 of 1: uridine/cytidine kinase (EC 2.7.1.48). Genes: udk_2 (AQUSIP_11990, A0A5E4PHA9)
  cytidine + ATP = CMP + ADP + H(+) [RHEA:24674]
  uridine + ATP = UMP + ADP + H(+) [RHEA:16825]
